Biotin biosynthesis in Nocardia asteroides NBRC 15531

Class: Cofactor biosynthesis. Proteins placed by automatic annotation (unreviewed entries).

Sub-pathway: 7,8-diaminononanoate from 8-amino-7-oxononanoate (SAM route)
Step 1 of 1: adenosylmethionine--8-amino-7-oxononanoate transaminase (EC 2.6.1.62). Genes: bioA (NCAST_18_00030, U5E9R7)
  (8S)-8-amino-7-oxononanoate + S-adenosyl-L-methionine = S-adenosyl-4-methylsulfanyl-2-oxobutanoate + (7R,8S)-7,8-diammoniononanoate [RHEA:16861]

Sub-pathway: biotin from 7,8-diaminononanoate
Step 1 of 2: dethiobiotin synthase (EC 6.3.3.3). Genes: bioD (NCAST_18_00010, U5EDA3)
  (7R,8S)-7,8-diammoniononanoate + CO2 + ATP = (4R,5S)-dethiobiotin + ADP + phosphate + 3 H(+) [RHEA:15805]
Step 2 of 2: biotin synthase (EC 2.8.1.6). Genes: bioB (NCAST_26_00140, U5E5I3)
  (4R,5S)-dethiobiotin + (sulfur carrier)-SH + 2 reduced [2Fe-2S]-[ferredoxin] + 2 S-adenosyl-L-methionine = (sulfur carrier)-H + biotin + 2 5'-deoxyadenosine + 2 L-methionine + 2 oxidized [2Fe-2S]-[ferredoxin] [RHEA:22060]
